# Photosynthesis > photophosphorylation > chlororespiration > NADH dehydrogenase-like (NDH) complex > assembly and maintenance > assembly factor (CRR3)

Organism: Tarenaya hassleriana
Source: MapMan bin assignment (PLAZA 5.0)

Genes assigned to this bin (1):
- THA.LOC104805073

Identifier: 1.1.8.1.6.4
Parent bin: Photosynthesis > photophosphorylation > chlororespiration > NADH dehydrogenase-like (NDH) complex > assembly and maintenance
